A KEGG organism pathway
Organism: Streptomyces lydicus A02 (Prokaryotes > Bacteria > Actinomycetota > Streptomyces)
Genes are placed on KEGG's reference pathway by orthology. The organism may not use every step.

Reaction sequence 1 (genes listed for only part of it):
1. L-Aspartate 4-semialdehyde => 2-Amino-4,5-dihydroxy-6-oxo-7-(phosphooxy)heptanoate. 2-Amino-4,5-dihydroxy-6-oxo-7-(phosphooxy)heptanoate <=> Glycerone phosphate + L-Aspartate 4-semialdehyde (R10673, EC 4.1.2.56). Catalysed by 2-amino-4,5-dihydroxy-6-oxo-7-(phosphooxy)heptanoate synthase: T261_2095.
2. 2-Amino-4,5-dihydroxy-6-oxo-7-(phosphooxy)heptanoate => 3-Amino-4-hydroxybenzoate. 2-Amino-4,5-dihydroxy-6-oxo-7-(phosphooxy)heptanoate <=> 3-Amino-4-hydroxybenzoate + Orthophosphate + 2 H2O (R10469, EC 4.1.99.20). Catalysed by 3-amino-4-hydroxybenzoic acid synthase: T261_2096.
3. 3-Amino-4-hydroxybenzoate => Grixazone B. Reaction R10720. No gene is listed for this step.

Further reactions:
  L-Tyrosine => (2S)-3-(4-Hydroxyphenyl)-2-isocyanopropanoate. L-Tyrosine + D-Ribulose 5-phosphate <=> (2S)-3-(4-Hydroxyphenyl)-2-isocyanopropanoate + Hydroxyacetone + Formaldehyde + Orthophosphate + H2O (R12150, EC 4.1.99.24). Catalysed by L-tyrosine isonitrile synthase: T261_7381.
  L-Lysine => N6-Hydroxy-L-lysine. L-Lysine + Oxygen + NADPH + H+ <=> N6-Hydroxy-L-lysine + NADP+ + H2O (R00448, EC 1.14.13.59). Catalysed by lysine N6-hydroxylase: T261_7621.
  O-Phospho-L-serine => N-[(2S)-2-Amino-2-carboxyethyl]-L-glutamate. O-Phospho-L-serine + L-Glutamate <=> N-[(2S)-2-Amino-2-carboxyethyl]-L-glutamate + Orthophosphate (R11705, EC 2.5.1.140). Catalysed by N-(2-amino-2-carboxyethyl)-L-glutamate synthase: T261_1317.

This pathway is Biosynthesis of various other secondary metabolites - Streptomyces lydicus A02.
KEGG pathway sld00997
Class: Metabolism > Biosynthesis of other secondary metabolites
